Pathway: Peptidoglycan biosynthesis - Streptococcus lingualis
KEGG pathway slin00550
Organism: Streptococcus lingualis (Prokaryotes > Bacteria > Bacilli > Streptococcus)
Projected from a reference pathway through KEGG orthologs, so not all of it need apply to this organism.
Only part of this genome's gene assignments is listed here.
Class: Metabolism > Glycan biosynthesis and metabolism

Reactions
* UDP-N-acetyl-3-(1-carboxyvinyl)-D-glucosamine => UDP-N-acetylmuramate. UDP-N-acetylmuramate + NAD+ <=> UDP-N-acetyl-3-(1-carboxyvinyl)-D-glucosamine + NADH + H+ (R03191, EC 1.3.1.98). Catalysed by UDP-N-acetylmuramate dehydrogenase: murB (SM123_04750).
* UDP-N-acetylmuramate => UDP-N-acetylmuramoyl-L-alanine. ATP + UDP-N-acetylmuramate + L-Alanine <=> ADP + Orthophosphate + UDP-N-acetylmuramoyl-L-alanine (R03193, EC 6.3.2.8). Catalysed by UDP-N-acetylmuramate--alanine ligase: murC (SM123_02970).
* UDP-N-acetylmuramoyl-L-alanine => UDP-N-acetylmuramoyl-L-alanyl-D-glutamate. ATP + UDP-N-acetylmuramoyl-L-alanine + D-Glutamate <=> ADP + Orthophosphate + UDP-N-acetylmuramoyl-L-alanyl-D-glutamate (R02783, EC 6.3.2.9). Catalysed by UDP-N-acetylmuramoylalanine--D-glutamate ligase: murD (SM123_07885).
* UDP-N-acetylmuramoyl-L-alanyl-gamma-D-glutamyl-L-lysine + D-Alanyl-D-alanine => UDPMurNAc(oyl-L-Ala-D-gamma-Glu-L-Lys-D-Ala-D-Ala). ATP + UDP-N-acetylmuramoyl-L-alanyl-gamma-D-glutamyl-L-lysine + D-Alanyl-D-alanine <=> ADP + Orthophosphate + UDPMurNAc(oyl-L-Ala-D-gamma-Glu-L-Lys-D-Ala-D-Ala) (R04573, EC 6.3.2.10). Catalysed by UDP-N-acetylmuramoyl-tripeptide--D-alanyl-D-alanine ligase: murF (SM123_07405).
* UDPMurNAc(oyl-L-Ala-D-gamma-Glu-L-Lys-D-Ala-D-Ala) + di-trans,poly-cis-Undecaprenyl phosphate => MurAc(oyl-L-Ala-D-gamma-Glu-L-Lys-D-Ala-D-Ala)-diphospho-undecaprenol. UDPMurNAc(oyl-L-Ala-D-gamma-Glu-L-Lys-D-Ala-D-Ala) + di-trans,poly-cis-Undecaprenyl phosphate <=> UMP + MurAc(oyl-L-Ala-D-gamma-Glu-L-Lys-D-Ala-D-Ala)-diphospho-undecaprenol (R05629, EC 2.7.8.13). Catalysed by phospho-N-acetylmuramoyl-pentapeptide-transferase: mraY (SM123_08415).
* UDP-N-acetylmuramoyl-L-alanyl-gamma-D-glutamyl-meso-2,6-diaminopimelate + D-Alanyl-D-alanine => UDP-N-acetylmuramoyl-L-alanyl-D-glutamyl-6-carboxy-L-lysyl-D-alanyl-D-alanine. ATP + UDP-N-acetylmuramoyl-L-alanyl-gamma-D-glutamyl-meso-2,6-diaminopimelate + D-Alanyl-D-alanine <=> ADP + Orthophosphate + UDP-N-acetylmuramoyl-L-alanyl-D-glutamyl-6-carboxy-L-lysyl-D-alanyl-D-alanine (R04617, EC 6.3.2.10). Catalysed by UDP-N-acetylmuramoyl-tripeptide--D-alanyl-D-alanine ligase: murF.
* UDP-N-acetylmuramoyl-L-alanyl-D-glutamyl-6-carboxy-L-lysyl-D-alanyl-D-alanine + di-trans,poly-cis-Undecaprenyl phosphate => Undecaprenyl-diphospho-N-acetylmuramoyl-L-alanyl-D-glutamyl-meso-2,6-diaminopimeloyl-D-alanyl-D-alanine. UDP-N-acetylmuramoyl-L-alanyl-D-glutamyl-6-carboxy-L-lysyl-D-alanyl-D-alanine + di-trans,poly-cis-Undecaprenyl phosphate <=> UMP + Undecaprenyl-diphospho-N-acetylmuramoyl-L-alanyl-D-glutamyl-meso-2,6-diaminopimeloyl-D-alanyl-D-alanine (R05630, EC 2.7.8.13). Catalysed by phospho-N-acetylmuramoyl-pentapeptide-transferase: mraY.
* UDP-N-acetyl-3-(1-carboxyvinyl)-D-glucosamine => UDP-N-acetylmuramate. UDP-N-acetylmuramate + NADP+ <=> UDP-N-acetyl-3-(1-carboxyvinyl)-D-glucosamine + NADPH + H+ (R03192, EC 1.3.1.98). Catalysed by UDP-N-acetylmuramate dehydrogenase: murB.

Other genes on the map
* pbp2b (SM123_07420): penicillin-binding protein 2B [K00687]
* pbp1b (SM123_10025): penicillin-binding protein 1B [K03693]
* pbp1a (SM123_08365): penicillin-binding protein 1A [K05366; EC 2.4.99.28, 3.4.16.4]
* SM123_08720: serine hydrolase [K07258; EC 3.4.16.4]
* ldcB (SM123_05020): LD-carboxypeptidase LdcB/DacB [K07260; EC 3.4.17.14]
* SM123_08990: M15 family metallopeptidase [K07260; EC 3.4.17.14]
* pbp2X (SM123_08420): penicillin-binding protein 2X [K12556]
